MapMan bin: Protein translocation > peroxisome > importomer translocation system > cargo-receptor docking complex > component Pex14
Species: Lotus japonicus
Database: MapMan bin assignment (PLAZA 5.0)
Identifier: 23.4.1.2.2
Parent bin: Protein translocation > peroxisome > importomer translocation system > cargo-receptor docking complex

Genes assigned to this bin (2):
- Lj4g0023186
- Lj1g0005514
